Pathway: Selenocompound metabolism - Xenopus laevis (African clawed frog)
KEGG pathway xla00450
Organism: Xenopus laevis (African clawed frog) (Eukaryotes > Animals > Amphibians > Anura)
Projected from a reference pathway through KEGG orthologs, so not all of it need apply to this organism.
Class: Metabolism > Metabolism of other amino acids

[Reactions]
- L-Selenocysteine => L-Alanine + Hydrogen selenide. L-Selenocysteine + Reduced acceptor <=> Hydrogen selenide + L-Alanine + Acceptor (R03599, EC 4.4.1.16). Catalysed by selenocysteine lyase: scly.L (447624).
- Hydrogen selenide => Selenophosphoric acid. ATP + Hydrogen selenide + H2O <=> AMP + Selenophosphoric acid + Orthophosphate (R03595, EC 2.7.9.3). Catalysed by selenide, water dikinase: sephs1.L (379650), sephs3.L (100126629), sephs1.S (108713050).
- O-Phosphoseryl-tRNA(Sec) + Selenophosphoric acid => L-Selenocysteinyl-tRNA(Sec). O-Phosphoseryl-tRNA(Sec) + Selenophosphoric acid + H2O <=> L-Selenocysteinyl-tRNA(Sec) + 2 Orthophosphate (R08224, EC 2.9.1.2). Catalysed by O-phospho-L-seryl-tRNASec:L-selenocysteinyl-tRNA synthase: sepsecs.L (100101304).
- Dimethyl selenide <=> Trimethylselenonium. S-Adenosyl-L-methionine + Dimethyl selenide <=> S-Adenosyl-L-homocysteine + Trimethylselenonium (R09370, EC 2.1.1.96). Catalysed by methyltransferase: inmt.L (399013), 108697004, 108697006, 108696501, 108696502, 108699501, nnmt.L (379432).
- Selenate => Adenylyl selenate. ATP + Selenate <=> Diphosphate + Adenylyl selenate (R04929, EC 2.7.7.4). Catalysed by 3'-phosphoadenosine 5'-phosphosulfate synthase: papss1.L (735160), papss2.S (398910), papss2.L (108695716).
- Se-Methyl-L-selenocysteine => Methaneselenol. Se-Methyl-L-selenocysteine + H2O <=> Pyruvate + Ammonia + Methaneselenol (R09366, EC 4.4.1.1, 4.4.1.13). Catalysed by kynurenine---oxoglutarate transaminase / cysteine-S-conjugate beta-lyase / glutamine---phenylpyruvate transaminase: kyat3.L (380432), kyat1.L (734936), kyat3.S (108715667); cystathionine gamma-lyase: cth.L (494673), cth.S (108715515).
- Se-Methyl-L-selenocysteine => Methylselenopyruvate. Se-Methyl-L-selenocysteine + 4-Methylthio-2-oxobutanoic acid <=> Methylselenopyruvate + L-Methionine (R09373, EC 2.6.1.-). Catalysed by kynurenine---oxoglutarate transaminase / cysteine-S-conjugate beta-lyase / glutamine---phenylpyruvate transaminase: kyat3.L, kyat1.L, kyat3.S.
- L-Selenocystathionine => Selenohomocysteine. L-Selenocystathionine + H2O <=> Selenohomocysteine + Ammonia + Pyruvate (R04941, EC 4.4.1.13). Catalysed by kynurenine---oxoglutarate transaminase / cysteine-S-conjugate beta-lyase / glutamine---phenylpyruvate transaminase: kyat3.L, kyat1.L, kyat3.S.
- Selenohomocysteine => L-Selenomethionine. Selenohomocysteine + 5-Methyltetrahydropteroyltri-L-glutamate <=> L-Selenomethionine + Tetrahydropteroyltri-L-glutamate (R09365, EC 2.1.1.13). Catalysed by 5-methyltetrahydrofolate--homocysteine methyltransferase: mtr.L (108716652).
- L-Selenomethionine => Methaneselenol. L-Selenomethionine + H2O <=> Methaneselenol + Ammonia + 2-Oxobutanoate (R04770, EC 4.4.1.1). Catalysed by cystathionine gamma-lyase: cth.L, cth.S.
- L-Selenomethionine => Selenomethionyl-tRNA(Met). ATP + L-Selenomethionine + tRNA(Met) <=> AMP + Diphosphate + Selenomethionyl-tRNA(Met) (R04773, EC 6.1.1.10). Catalysed by methionyl-tRNA synthetase: mars1.S (379675), mars1.L (446558), mars2.L (379528).
- Selenite => Hydrogen selenide. Hydrogen selenide + 3 NADP+ + 3 H2O <=> Selenite + 3 NADPH + 5 H+ (R03596, EC 1.8.1.9). Catalysed by thioredoxin reductase (NADPH): txnrd1.L (447610), txnrd1.S (108713202), txnrd3.L (447484), txnrd2.S (379744), txnrd3.S (108715872).
- L-Seryl-tRNA(Sec) => O-Phosphoseryl-tRNA(Sec). L-Seryl-tRNA(Sec) + ATP <=> O-Phosphoseryl-tRNA(Sec) + ADP (R08223, EC 2.7.1.164). Catalysed by O-phosphoseryl-tRNA(Sec) kinase: pstk.L (444702).
- Methylselenic acid => Methaneselenol. 2 NADPH + 2 H+ + Methylselenic acid <=> 2 NADP+ + 2 H2O + Methaneselenol (R09372, EC 1.8.1.9). Catalysed by thioredoxin reductase (NADPH): txnrd1.L, txnrd1.S, txnrd3.L, txnrd2.S, txnrd3.S.

[Compounds on the reference map, across all species]
Protein; L-Alanine; Hydrogen selenide; Dimethyl selenide; Selenophosphoric acid; L-Selenomethionine; Selenomethionyl-tRNA(Met); Selenite; Adenylyl selenate; L-Selenocysteine; Se-Methyl-L-selenocysteine; Se-Methylselenomethionine; gamma-Glutamyl-Se-methylselenocysteine; Selenate; Selenohomocysteine; L-Selenocystathionine; Methaneselenol; L-Seryl-tRNA(Sec); L-Selenocysteinyl-tRNA(Sec); O-Phosphoseryl-tRNA(Sec); Selenodiglutathione; Glutathioselenol; Trimethylselenonium; 1-Methylseleno-N-acetyl-D-galactosamine; Methylselenic acid; Methylselenopyruvate; Methylselenocysteine Se-oxide

[References]
- Hoefig CS et al. Comparison of different selenocompounds with respect to nutritional value vs. toxicity using liver cells in culture. J Nutr Biochem 22:945-55 (2011) doi:10.1016/j.jnutbio.2010.08.006
- McKenzie MJ et al. Accumulation of an organic anticancer selenium compound in a transgenic Solanaceous species shows wider applicability of the selenocysteine methyltransferase transgene from selenium hyperaccumulators. Transgenic Res 18:407-24 (2009) doi:10.1007/s11248-008-9233-0
- Pinto JT et al. Chemopreventive mechanisms of alpha-keto acid metabolites of naturally occurring organoselenium compounds. Amino Acids 41:29-41 (2011) doi:10.1007/s00726-010-0578-3
- Suzuki KT et al. Selenocysteine beta-lyase and methylselenol demethylase in the metabolism of Se-methylated selenocompounds into selenide. Biochim Biophys Acta 1770:1053-61 (2007) doi:10.1016/j.bbagen.2007.03.007
- Gromer S and Gross JH. Methylseleninate is a substrate rather than an inhibitor of mammalian thioredoxin reductase. Implications for the antitumor effects of selenium. J Biol Chem 277:9701-6 (2002) doi:10.1074/jbc.M109234200
